Ascorbate and aldarate metabolism - Megamonas hypermegale
KEGG pathway mhg00053
Organism: Megamonas hypermegale (Prokaryotes > Bacteria > other Bacillota > Megamonas)
The steps and any description are KEGG's general ones. This genome's genes are matched to them by orthology.
Class: Metabolism > Carbohydrate metabolism

Reactions:
UDP-glucose => UDP-glucuronate. UDP-glucose + H2O + 2 NAD+ <=> UDP-glucuronate + 2 NADH + 2 H+ (R00286, EC 1.1.1.22). Catalysed by UDPglucose 6-dehydrogenase: MHY_01400.
L-Ribulose 5-phosphate <=> D-Xylulose 5-phosphate (R05850, EC 5.1.3.4). Catalysed by L-ribulose-5-phosphate 4-epimerase: MHY_03340, MHY_05700.
